A KEGG organism pathway
Organism: Macrosteles quadrilineatus (aster leafhopper) (Eukaryotes > Animals > Insects > other Insecta)
Derived from the reference map by orthology, which does not show that the pathway is active here.

Reaction sequence 1:
1. sn-Glycerol 3-phosphate => 1-Acyl-sn-glycerol 3-phosphate. sn-Glycerol 3-phosphate + Acyl-CoA <=> 1-Acyl-sn-glycerol 3-phosphate + CoA (R00851, EC 2.3.1.15). Catalysed by glycerol-3-phosphate O-acyltransferase 1/2: mino (128983573); glycerol-3-phosphate O-acyltransferase 3/4: Gpat4 (128993097).
2. 1-Acyl-sn-glycerol 3-phosphate => Phosphatidate. Phosphatidate + CoA <=> 1-Acyl-sn-glycerol 3-phosphate + Acyl-CoA (R02241, EC 2.3.1.51). Catalysed by lysophosphatidate acyltransferase: 128991389, 128991390, Agpat1 (128992321); lysocardiolipin and lysophospholipid acyltransferase: 128990118; lysophospholipid acyltransferase 1/2: 128988609, 128988950; lysophosphatidic acid acyltransferase / lysophosphatidylinositol acyltransferase: 128985581, 128986509.
3. Phosphatidate => 1,2-Diacyl-sn-glycerol. Phosphatidate + H2O <=> 1,2-Diacyl-sn-glycerol + Orthophosphate (R02239, EC 3.1.3.4). Catalysed by phospholipid phosphatase: 128996387, 128996496, 128996702, 128996789, 129005177; phosphatidate phosphatase LPIN: Lpin (128988874).
4. 1,2-Diacyl-sn-glycerol => Triacylglycerol. Triacylglycerol + CoA <=> 1,2-Diacyl-sn-glycerol + Acyl-CoA (R02251, EC 2.3.1.20). Catalysed by diacylglycerol O-acyltransferase 1: 129000725, 129001407.

Reaction sequence 2:
1. Triacylglycerol => 1,2-Diacyl-sn-glycerol. Triacylglycerol + H2O <=> 1,2-Diacyl-sn-glycerol + Fatty acid (R02250, EC 3.1.1.3). Catalysed by pancreatic triacylglycerol lipase: 128986364, 128994391; pancreatic lipase-related protein 1: 128985715, 128987356, 128989143, 128993801, 128994457, 128995024; gastric triacylglycerol lipase: 128982085, 128982550, 128984464, 128986817, 128994406, 128997009, 128997042, 129001398.
2. 1,2-Diacyl-sn-glycerol => 1-Acylglycerol. 1,2-Diacyl-sn-glycerol + H2O <=> 1-Acylglycerol + Fatty acid (R02687, EC 3.1.1.3). Catalysed by pancreatic triacylglycerol lipase: 128986364, 128994391; pancreatic lipase-related protein 1: 128985715, 128987356, 128989143, 128993801, 128994457, 128995024; gastric triacylglycerol lipase: 128982085, 128982550, 128984464, 128986817, 128994406, 128997009, 128997042, 129001398.
3. 1-Acylglycerol => Glycerol. 1-Acylglycerol + H2O <=> Glycerol + Fatty acid (R01351, EC 3.1.1.23). Catalysed by abhydrolase domain-containing protein 16A: 128995287.

Further reactions:
Glycerol => sn-Glycerol 3-phosphate. ATP + Glycerol <=> ADP + sn-Glycerol 3-phosphate (R00847, EC 2.7.1.30). Catalysed by glycerol kinase: 128981954, 128994708, 128995097, Gk1 (128999382), 128999695, 128999901, 129000022.
1-Acylglycerol => 1-Acyl-sn-glycerol 3-phosphate. ATP + 1-Acylglycerol <=> ADP + 1-Acyl-sn-glycerol 3-phosphate (R02757, EC 2.7.1.94). Catalysed by acylglycerol kinase: 128986664.
1-Acylglycerol => 1,2-Diacyl-sn-glycerol. Acyl-CoA + 1-Acylglycerol <=> CoA + 1,2-Diacyl-sn-glycerol (R03755, EC 2.3.1.22). Catalysed by 2-acylglycerol O-acyltransferase 1: 128989725.
1,2-Diacyl-sn-glycerol => Phosphatidate. ATP + 1,2-Diacyl-sn-glycerol <=> ADP + Phosphatidate (R02240, EC 2.7.1.107). Catalysed by diacylglycerol kinase (ATP): 128985492, 128988706, 128988761, 128991332, 128991546, 128992764, 129000820.
Triacylglycerol => Fatty acid + 1,2-Diacyl-sn-glycerol. Glycerol + Fatty acid <=> Triacylglycerol (R01350, EC 3.1.1.34). Catalysed by lipoprotein lipase: 128985979.
1-Acylglycerol => 1,2-Diacyl-sn-glycerol. 2,3-Dehydroacyl-CoA + 1-Acylglycerol <=> CoA + 1,2-Diacyl-sn-glycerol (R03756, EC 2.3.1.22). Catalysed by 2-acylglycerol O-acyltransferase 1: 128989725.
Glycerone => Glycerone phosphate. ATP + Glycerone <=> ADP + Glycerone phosphate (R01011, EC 2.7.1.29). Catalysed by triose/dihydroxyacetone kinase / FAD-AMP lyase (cyclizing): 128982878.
Glycerol <=> D-Glyceraldehyde. Glycerol + NAD+ <=> D-Glyceraldehyde + NADH + H+ (R01036, EC 1.1.1.21). Catalysed by aldehyde reductase: 128982643, 128986115, 128986130, 128995240, 128995774.
D-Glyceraldehyde <=> D-Glycerate. D-Glyceraldehyde + NAD+ + H2O <=> D-Glycerate + NADH + H+ (R01752, EC 1.2.1.3). Catalysed by aldehyde dehydrogenase (NAD+): Aldh (128983244), 128983246; aldehyde dehydrogenase family 7 member A1: Aldh7A1 (128983319).
D-Glycerate => 2-Phospho-D-glycerate. D-Glycerate + ATP <=> 2-Phospho-D-glycerate + ADP (R08572, EC 2.7.1.165). Catalysed by glycerate 2-kinase: 128986234.
Glycerol <=> D-Glyceraldehyde. Glycerol + NADP+ <=> D-Glyceraldehyde + NADPH + H+ (R01041, EC 1.1.1.2, 1.1.1.21). Catalysed by alcohol dehydrogenase (NADP+): 128982188, 128982808, 128984276, 129005625; aldehyde reductase: 128982643, 128986115, 128986130, 128995240, 128995774.

Compounds on the reference map, across all species:
UDP-glucose; Acyl-CoA; sn-Glycerol 3-phosphate; D-Glucose 1-phosphate; Glycerone phosphate; Glycerol; Fatty acid; Acyl-[acyl-carrier protein]; Glycerone; 3-Phospho-D-glycerate; D-Glycerate; Phosphatidate; Triacylglycerol; D-Glyceraldehyde; 2-Phospho-D-glycerate; 1,2-Diacyl-sn-glycerol; 1-Acyl-sn-glycerol 3-phosphate; 3-Hydroxypropanal; 1-Acylglycerol; Acyl phosphate; Propane-1,3-diol; 1,2-Diacyl-3-beta-D-galactosyl-sn-glycerol; 3-D-Glucosyl-1,2-diacylglycerol; 2-Acyl-3-O-(beta-D-galactosyl)-sn-glycerol; 1,2-Diacyl-3-[3-(alpha-D-N-acetylneuraminyl)-beta-D-galactosyl]-sn-glycerol; 3-beta-D-Galactosyl-sn-glycerol; Digalactosyl-diacylglycerol; Acyl1-monogalactosyl-diacylglycerol; Diglucosyldiacylglycerol; Glycerophosphoglycoglycerolipid; Lipoteichoic acid; 1,2-Diacyl-3-alpha-D-glucosyl-sn-glycerol; alpha-Kojibiosyldiacylglycerol; UDP-6-sulfoquinovose; Sulfoquinovosyldiacylglycerol; Glycerophosphoglycoglycerolipid; Lipoteichoic acid; 1,2-Diacyl-3-O-[beta-D-galactosyl-(1->6)-beta-D-galactosyl]-sn-glycerol

Name of this pathway: Glycerolipid metabolism - Macrosteles quadrilineatus (aster leafhopper)
KEGG pathway mqu00561
Class: Metabolism > Lipid metabolism

Modules complete in this genome:
Acylglycerol degradation (M00098)
Triacylglycerol biosynthesis (M00089)

Related pathways:
Glycolysis / Gluconeogenesis; Fatty acid degradation; Glycerophospholipid metabolism
